Organism: Avicennia marina
Source: MapMan bin assignment (PLAZA 5.0)

Genes assigned to this bin (2):
- MSTRG.21043
- MSTRG.17707

MapMan bin: Protein biosynthesis > ribosome biogenesis > large ribosomal subunit (LSU) > LSU proteome > component RPL10a
Identifier: 17.1.2.1.10
Parent bin: Protein biosynthesis > ribosome biogenesis > large ribosomal subunit (LSU) > LSU proteome
